A KEGG organism pathway
Organism: Cellulomonas dongxiuzhuiae (Prokaryotes > Bacteria > Actinomycetota > Cellulomonas)
The steps and any description are KEGG's general ones. This genome's genes are matched to them by orthology.
Only part of this genome's gene assignments is listed here.

Reaction sequence 1:
(1) Acetyl-CoA <=> Acetyl phosphate. Acetyl-CoA + Orthophosphate <=> CoA + Acetyl phosphate (R00230, EC 2.3.1.8). Catalysed by phosphate acetyltransferase: pta (KKR89_12785).
(2) Acetyl phosphate <=> Acetate. ATP + Acetate <=> ADP + Acetyl phosphate (R00315, EC 2.7.2.1). Catalysed by acetate kinase: KKR89_12790.

Further reactions:
- L-Cysteate => Taurine. L-Cysteate <=> Taurine + CO2 (R01682, EC 4.1.1.15). Catalysed by glutamate decarboxylase: KKR89_01445.
- 2-Oxoglutarate + Taurine => L-Glutamate + Sulfoacetaldehyde. Taurine + 2-Oxoglutarate <=> Sulfoacetaldehyde + L-Glutamate (R01684, EC 2.6.1.55). Catalysed by taurine---2-oxoglutarate transaminase: KKR89_07015.
- Taurine => 5-L-Glutamyl-taurine. (5-L-Glutamyl)-peptide + Taurine <=> Peptide + 5-L-Glutamyl-taurine (R01687, EC 2.3.2.2). Catalysed by gamma-glutamyltranspeptidase / glutathione hydrolase: KKR89_14925, ggt (KKR89_17375).
- L-Alanine <=> Pyruvate. L-Alanine + NAD+ + H2O <=> Pyruvate + Ammonia + NADH + H+ (R00396, EC 1.4.1.1). Catalysed by alanine dehydrogenase: ald (KKR89_10205).
- 3-Sulfino-L-alanine => Hypotaurine. 3-Sulfino-L-alanine <=> Hypotaurine + CO2 (R02466, EC 4.1.1.15). Catalysed by glutamate decarboxylase: KKR89_01445.

The pathway described above: Taurine and hypotaurine metabolism - Cellulomonas dongxiuzhuiae
KEGG pathway cdon00430
Class: Metabolism > Metabolism of other amino acids

Modules complete in this genome:
- Phosphate acetyltransferase-acetate kinase pathway, acetyl-CoA => acetate (M00579)
